Target: Uso1
Organism: Rattus norvegicus (translated from human by orthology)
Identifier: P41542
Protein name: General vesicular transport factor p115

Regulation collected from pathway and interaction resources:
- Csnk2b (Casein kinase II subunit beta) activates Uso1 [HPRD, HPRD-phos, PhosphoSite, SIGNOR; PMID 10931861, 11396975, 18452278, 18669648, 19413330, 19415658, 19651622, 19664995, 20068231, 20166139, 9478999]
- Rab1A (Ras-related protein Rab-1A) activates Uso1 [HINT, HPRD, SIGNOR; PMID 10903204, 22228731, 16473624]
- Gak acts on Uso1 [HPRD, PhosphoPoint; PMID 16189514]
- A0A0G2JSI8 regulates transcription of Uso1 [HTRIdb; PMID 20610535]
- Phosphorylation at Ser940 by Csnk2b [HPRD, KEA, SIGNOR; PMID 10931861, 11396975, 18452278, 18669648, 19413330, 19415658, 19651622, 19664995, 20068231, 20166139, 9478999]
- Binding partners, no direction known: A0A8I5ZWD2 [HPRD, SPIKE; PMID 16189514]; C5h1orf94 [HINT, HPRD; PMID 33961781, 16189514]; Gabpb1l [HPRD, SPIKE; PMID 16189514]; Golga2 [BioGRID, HINT, HPRD, InnateDB; PMID 10931861, 9753325, 9150144, 9478999, 22792062]; Sec16a [HINT, InnateDB; PMID 22792062, 26496610]; Stx5 [HINT, HPRD; PMID 10903204, 11927603]; Traf3 [HINT, InnateDB; PMID 21903422, 22792062]